# Fatty acid biosynthesis - Dickeya chrysanthemi
KEGG pathway dze00061
Organism: Dickeya chrysanthemi (Prokaryotes > Bacteria > Enterobacteria > Dickeya)
The steps and any description are KEGG's general ones. This genome's genes are matched to them by orthology.
Only part of this genome's gene assignments is listed here.
Class: Metabolism > Lipid metabolism

Reactions:
- Acetyl-[acyl-carrier protein] + Malonyl-[acyl-carrier protein] => Acetoacetyl-[acp]. Acetyl-[acyl-carrier protein] + Malonyl-[acyl-carrier protein] <=> Acetoacetyl-[acp] + CO2 + Acyl-carrier protein (R04355, EC 2.3.1.179). Catalysed by 3-oxoacyl-[acyl-carrier-protein] synthase II: Dd1591_1625.
- Butyryl-[acp] + Malonyl-[acyl-carrier protein] => 3-Oxohexanoyl-[acp]. Butyryl-[acp] + Malonyl-[acyl-carrier protein] <=> 3-Oxohexanoyl-[acp] + CO2 + Acyl-carrier protein (R04952, EC 2.3.1.179). Catalysed by 3-oxoacyl-[acyl-carrier-protein] synthase II: Dd1591_1625.
- Hexanoyl-[acp] + Malonyl-[acyl-carrier protein] => 3-Oxooctanoyl-[acp]. Hexanoyl-[acp] + Malonyl-[acyl-carrier protein] <=> 3-Oxooctanoyl-[acp] + CO2 + Acyl-carrier protein (R04957, EC 2.3.1.179). Catalysed by 3-oxoacyl-[acyl-carrier-protein] synthase II: Dd1591_1625.
- Octanoyl-[acp] + Malonyl-[acyl-carrier protein] => 3-Oxodecanoyl-[acp]. Octanoyl-[acp] + Malonyl-[acyl-carrier protein] <=> 3-Oxodecanoyl-[acp] + CO2 + Acyl-carrier protein (R04960, EC 2.3.1.179). Catalysed by 3-oxoacyl-[acyl-carrier-protein] synthase II: Dd1591_1625.
- Decanoyl-[acp] + Malonyl-[acyl-carrier protein] => 3-Oxododecanoyl-[acp]. Decanoyl-[acp] + Malonyl-[acyl-carrier protein] <=> 3-Oxododecanoyl-[acp] + CO2 + Acyl-carrier protein (R04963, EC 2.3.1.179). Catalysed by 3-oxoacyl-[acyl-carrier-protein] synthase II: Dd1591_1625.
- Dodecanoyl-[acyl-carrier protein] + Malonyl-[acyl-carrier protein] => 3-Oxotetradecanoyl-[acp]. Dodecanoyl-[acyl-carrier protein] + Malonyl-[acyl-carrier protein] <=> 3-Oxotetradecanoyl-[acp] + CO2 + Acyl-carrier protein (R04726, EC 2.3.1.179). Catalysed by 3-oxoacyl-[acyl-carrier-protein] synthase II: Dd1591_1625.
- Tetradecanoyl-[acp] + Malonyl-[acyl-carrier protein] => 3-Oxohexadecanoyl-[acp]. Tetradecanoyl-[acp] + Malonyl-[acyl-carrier protein] <=> 3-Oxohexadecanoyl-[acp] + CO2 + Acyl-carrier protein (R04968, EC 2.3.1.179). Catalysed by 3-oxoacyl-[acyl-carrier-protein] synthase II: Dd1591_1625.
- Hexadecanoic acid => Palmitoyl-CoA. ATP + Hexadecanoic acid + CoA <=> AMP + Palmitoyl-CoA + Diphosphate (R01280, EC 6.2.1.3). Catalysed by long-chain-fatty-acid---CoA ligase: Dd1591_0595, Dd1591_1993.
- Acyl-[acyl-carrier protein] + Malonyl-[acyl-carrier protein] => 3-Oxoacyl-[acyl-carrier protein]. Acyl-[acyl-carrier protein] + Malonyl-[acyl-carrier protein] <=> 3-Oxoacyl-[acyl-carrier protein] + CO2 + Acyl-carrier protein (R02768, EC 2.3.1.179). Catalysed by 3-oxoacyl-[acyl-carrier-protein] synthase II: Dd1591_1625.
- Hexadecanoyl-[acp] + Malonyl-[acyl-carrier protein] => 3-Oxostearoyl-[acp]. Hexadecanoyl-[acp] + Malonyl-[acyl-carrier protein] <=> 3-Oxostearoyl-[acp] + Acyl-carrier protein + CO2 (R07762, EC 2.3.1.179). Catalysed by 3-oxoacyl-[acyl-carrier-protein] synthase II: Dd1591_1625.
- Long-chain fatty acid => Long-chain acyl-CoA. ATP + Long-chain fatty acid + CoA <=> AMP + Diphosphate + Long-chain acyl-CoA (R00390, EC 6.2.1.3). Catalysed by long-chain-fatty-acid---CoA ligase: Dd1591_0595, Dd1591_1993.

Modules complete in this genome:
- beta-Oxidation, acyl-CoA synthesis (M00086)
- Fatty acid biosynthesis, elongation (M00083)
